One subsystem of ecModel_batch_curated (Yeast-Species-GEMs, ec_Lachancea_thermotolerans_GEM), a genome-scale metabolic model of Lachancea thermotolerans: 35 reactions and 36 genes.

1. arginyl-tRNA synthetase, EC 6.1.1.19
   ATP + L-arginine + tRNA(Arg) => AMP + Arg-tRNA(Arg) + diphosphate  (cytoplasm)
   Genes: YDR341C

2. arginyl-tRNA synthetase, EC 6.1.1.19
   ATP + L-arginine + tRNA(Arg) => AMP + Arg-tRNA(Arg) + diphosphate  (mitochondrion)
   Genes: MSR1 [C5DHB0_LACTC]

3. Asparaginyl-tRNA synthetase, EC 6.1.1.22
   ATP + L-asparagine + tRNA(Asn) => AMP + Asn-tRNA(Asn) + diphosphate  (cytoplasm)
   Genes: DED81 [C5DNS0_LACTC]

4. Aspartyl-tRNA synthetase, EC 6.1.1.12
   ATP + L-aspartate + tRNA(Asp) => AMP + Asp-tRNA(Asp) + diphosphate  (cytoplasm)
   Genes: DPS1 [C5E310_LACTC]

5. Aspartyl-tRNA synthetase, EC 6.1.1.12
   ATP + L-aspartate + tRNA(Asp) => AMP + Asp-tRNA(Asp) + diphosphate  (mitochondrion)
   Genes: MSD1 [C5DIL9_LACTC]

6. cysteinyl-tRNA synthetase, EC 6.1.1.16
   ATP + L-cysteine + tRNA(Cys) => AMP + Cys-tRNA(Cys) + diphosphate  (cytoplasm)
   Genes: YNL247W [C5DKB1_LACTC]

7. glutaminyl-tRNA synthetase, EC 6.1.1.18
   ATP + L-glutamine + tRNA(Gln) => AMP + diphosphate + Gln-tRNA(Gln)  (cytoplasm)
   Genes: GLN4 [C5DEM0_LACTC]

8. glutamyl-tRNA synthetase, EC 6.1.1.17
   ATP + L-glutamate + tRNA(Glu) => AMP + diphosphate + Glu-tRNA(Glu)  (cytoplasm)
   Genes: GUS1 [C5DLH1_LACTC]

9. glutamyl-tRNA synthetase, EC 6.1.1.17
   ATP + L-glutamate + tRNA(Glu) => AMP + diphosphate + Glu-tRNA(Glu)  (mitochondrion)
   Genes: MSE1 [C5DG68_LACTC]

10. glycyl-tRNA synthetase, EC 6.1.1.14
   ATP + L-glycine + tRNA(Gly) => AMP + diphosphate + Gly-tRNA(Gly)  (cytoplasm)
   Genes: GRS1 [C5DLB8_LACTC] or GRS2 [YPR081C]

11. histidyl-tRNA synthetase, EC 6.1.1.21
   ATP + L-histidine + tRNA(His) => AMP + diphosphate + His-tRNA(His)  (cytoplasm)
   Genes: HTS1 [C5DE10_LACTC]

12. histidyl-tRNA synthetase, EC 6.1.1.21
   ATP + L-histidine + tRNA(His) => AMP + diphosphate + His-tRNA(His)  (mitochondrion)
   Genes: HTS1 [C5DE10_LACTC]

13. isoleucyl-tRNA synthetase, EC 6.1.1.5
   ATP + L-isoleucine + tRNA(Ile) => AMP + diphosphate + Ile-tRNA(Ile)  (cytoplasm)
   Genes: ILS1 [C5DE61_LACTC]

14. isoleucyl-tRNA synthetase, EC 6.1.1.5
   ATP + L-isoleucine + tRNA(Ile) => AMP + diphosphate + Ile-tRNA(Ile)  (mitochondrion)
   Genes: ISM1 [C5DIC2_LACTC]

15. leucyl-tRNA synthetase, EC 6.1.1.4
   ATP + L-leucine + tRNA(Leu) => AMP + diphosphate + Leu-tRNA(Leu)  (cytoplasm)
   Genes: CDC60 [C5DF14_LACTC]

16. leucyl-tRNA synthetase, EC 6.1.1.4
   ATP + L-leucine + tRNA(Leu) => AMP + diphosphate + Leu-tRNA(Leu)  (mitochondrion)
   Genes: NAM2 [C5DFC7_LACTC]

17. lysyl-tRNA synthetase, EC 6.1.1.6
   ATP + L-lysine + tRNA(Lys) => AMP + diphosphate + Lys-tRNA(Lys)  (mitochondrion)
   Genes: MSK1 [C5DMH3_LACTC]

18. methionyl-tRNA synthetase, EC 6.1.1.10
   ATP + L-methionine + tRNA(Met) => AMP + diphosphate + Met-tRNA(Met)  (cytoplasm)
   Genes: MES1 [C5DD77_LACTC]

19. methionyl-tRNA synthetase, EC 6.1.1.10
   ATP + L-methionine + tRNA(Met) => AMP + diphosphate + Met-tRNA(Met)  (mitochondrion)
   Genes: MSM1 [C5DCF0_LACTC]

20. methionyl-tRNA formyltransferase, EC 2.1.2.9
   10-formyl-THF + Met-tRNA(Met) => fMet-tRNA(fMet) + H+ + THF  (mitochondrion)
   Genes: FMT1 [C5DHV4_LACTC]

21. phenylalanyl-tRNA synthetase, EC 6.1.1.20
   ATP + L-phenylalanine + tRNA(Phe) => AMP + diphosphate + Phe-tRNA(Phe)  (cytoplasm)
   Genes: FRS2 [C5DBJ3_LACTC] and FRS1 [C5DNN8_LACTC]

22. phenylalanyl-tRNA synthetase, EC 6.1.1.20
   ATP + L-phenylalanine + tRNA(Phe) => AMP + diphosphate + Phe-tRNA(Phe)  (mitochondrion)
   Genes: MSF1 [YPR047W]

23. prolyl-tRNA synthetase, EC 6.1.1.15
   ATP + L-proline + tRNA(Pro) => AMP + diphosphate + H+ + Pro-tRNA(Pro)  (cytoplasm)
   Genes: YHR020W [C5E3F7_LACTC]

24. seryl-tRNA synthetase, EC 6.1.1.11
   ATP + L-serine + tRNA(Ser) => AMP + diphosphate + Ser-tRNA(Ser)  (cytoplasm)
   Genes: SES1 [C5DEB8_LACTC] or DIA4 [C5DM25_LACTC]

25. threonyl-tRNA synthetase, EC 6.1.1.3
   ATP + L-threonine + tRNA(Thr) => AMP + diphosphate + Thr-tRNA(Thr)  (cytoplasm)
   Genes: THS1 [C5DBT4_LACTC]

26. threonyl-tRNA synthetase, EC 6.1.1.3
   ATP + L-threonine + tRNA(Thr) => AMP + diphosphate + Thr-tRNA(Thr)  (mitochondrion)
   Genes: MST1 [C5DFJ5_LACTC]

27. tryptophanyl-tRNA synthetase, EC 6.1.1.2
   ATP + L-tryptophan + tRNA(Trp) => AMP + diphosphate + Trp-tRNA(Trp)  (cytoplasm)
   Genes: WRS1 [C5DEJ4_LACTC]

28. tryptophanyl-tRNA synthetase, EC 6.1.1.2
   ATP + L-tryptophan + tRNA(Trp) => AMP + diphosphate + Trp-tRNA(Trp)  (mitochondrion)
   Genes: MSW1 [C5DJJ0_LACTC]

29. valyl-tRNA synthetase, EC 6.1.1.9
   ATP + L-valine + tRNA(Val) => AMP + diphosphate + Val-tRNA(Val)  (cytoplasm)
   Genes: VAS1 [C5DLC9_LACTC]

30. valyl-tRNA synthetase, EC 6.1.1.9
   ATP + L-valine + tRNA(Val) => AMP + diphosphate + Val-tRNA(Val)  (mitochondrion)
   Genes: VAS1 [C5DLC9_LACTC]

31. alanyl-tRNA synthetase (No1)
   ATP + L-alanine + tRNA(Ala) + 2.3148e-06 prot_C5DG24 => Ala-tRNA(Ala) + AMP + diphosphate  (cytoplasm)
   Genes: ALA1 [C5DG24_LACTC]

32. amidase (No1)
   4-guanidinobutanamide + H2O + 2.354e-05 prot_C5DD85 => 4-guanidinobutanoic acid + ammonium  (cytoplasm)
   Genes: HER2 [C5DD85_LACTC]

33. lysyl-tRNA synthetase (No1)
   ATP + L-lysine + tRNA(Lys) + 6.0783e-06 prot_C5DE02 => AMP + diphosphate + Lys-tRNA(Lys)  (cytoplasm)
   Genes: KRS1 [C5DE02_LACTC]

34. tyrosyl-tRNA synthetase (No1)
   ATP + L-tyrosine + tRNA(Tyr) + 6.0386e-05 prot_C5DCJ7 => AMP + diphosphate + Tyr-tRNA(Tyr)  (cytoplasm)
   Genes: TYS1 [C5DCJ7_LACTC]

35. tyrosyl-tRNA synthetase (No1)
   ATP [mitochondrion] + L-tyrosine [mitochondrion] + tRNA(Tyr) [mitochondrion] + 6.0386e-05 prot_C5DIL0 [cytoplasm] => AMP [mitochondrion] + diphosphate [mitochondrion] + Tyr-tRNA(Tyr) [mitochondrion]
   Genes: MSY1 [C5DIL0_LACTC]

Genes: YDR341C, MSR1, DED81, DPS1, MSD1, YNL247W, GLN4, GUS1, MSE1, GRS1, GRS2, HTS1, ILS1, ISM1, CDC60, NAM2, MSK1, FMT1, MES1, MSM1, FRS2, FRS1, MSF1, YHR020W, SES1, DIA4, THS1, MST1, WRS1, MSW1, VAS1, ALA1, HER2, KRS1, TYS1, MSY1

Subsystem: Aminoacyl-tRNA biosynthesis